# Protein modification > glycosylation > N-linked glycosylation > DPMS dolichol-phosphate-mannose synthase complex

Organism: Schrenkiella parvula
Source: MapMan bin assignment (PLAZA 5.0)

Protein modification > glycosylation > N-linked glycosylation > DPMS dolichol-phosphate-mannose synthase complex > catalytic component DPMS1 (1):
Sp1g18280

Protein modification > glycosylation > N-linked glycosylation > DPMS dolichol-phosphate-mannose synthase complex > membrane-anchor component DPMS2 (1):
Sp5g29500

Protein modification > glycosylation > N-linked glycosylation > DPMS dolichol-phosphate-mannose synthase complex > membrane-anchor component DPMS3 (2):
Sp1g35110 Sp3g06170

Identifier: 18.1.1.2
Parent bin: Protein modification > glycosylation > N-linked glycosylation
Child terms with annotated genes: Protein modification > glycosylation > N-linked glycosylation > DPMS dolichol-phosphate-mannose synthase complex > catalytic component DPMS1 (1); Protein modification > glycosylation > N-linked glycosylation > DPMS dolichol-phosphate-mannose synthase complex > membrane-anchor component DPMS2 (1); Protein modification > glycosylation > N-linked glycosylation > DPMS dolichol-phosphate-mannose synthase complex > membrane-anchor component DPMS3 (2)
